Phenylpropanoid biosynthesis in Collimonas fungivorans (strain Ter331)
Subsystem of Path2Models BMID000000142025, a genome-scale metabolic model of Collimonas fungivorans (strain Ter331). It holds 4 reactions and 2 genes.
The model assigns no subsystems; reactions are grouped by the KEGG pathway of their KEGG reaction, so a group may be only a fragment of its pathway. Arrows are two-way because the pipeline did not curate directions.

1. Donor:hydrogen-peroxide oxidoreductase, EC 1.11.1.21, 1.11.1.7
   4-hydroxycinnamyl alcohol <=> p-hydroxyphenyl lignin  (intracellular)
   Genes: CFU_2793

2. Donor:hydrogen-peroxide oxidoreductase, EC 1.11.1.21, 1.11.1.7
   coniferol <=> guaiacyl lignin  (intracellular)
   Genes: CFU_2793

3. Donor:hydrogen-peroxide oxidoreductase, EC 1.11.1.21, 1.11.1.7
   sinapyl alcohol <=> syringal lignin  (intracellular)
   Genes: CFU_2793

4. Coniferyl aldehyde:NADP oxidoreductase, EC 1.2.1.68
   H2O + NADP(+) + coniferyl aldehyde <=> 2 H(+) + ferulate + NADPH  (intracellular)
   Genes: MetaCyc_GJNH_206_MONOMER

Genes: CFU_2793, MetaCyc_GJNH_206_MONOMER